# Solute transport > carrier-mediated transport > MFS superfamily > OCT family > organic cation transporter (OCT-type)

Organism: Arabidopsis thaliana
Source: MapMan bin assignment (Mercator4 X4, Ensembl Plants 39)

Genes assigned to this bin (6):
OCT1, OCT2, OCT3, OCT4, OCT5, OCT6

Identifier: 24.2.2.3.2
Parent bin: Solute transport > carrier-mediated transport > MFS superfamily > OCT family
